Pathway: Chlorocyclohexane and chlorobenzene degradation - Pseudomonas tritici
KEGG pathway ptrt00361
Organism: Pseudomonas tritici (Prokaryotes > Bacteria > other Gammaproteobacteria > Pseudomonas)
Genes are placed on KEGG's reference pathway by orthology. The organism may not use every step.
Class: Metabolism > Xenobiotics biodegradation and metabolism

Reactions
* 2,5-Dichloro-carboxymethylenebut-2-en-4-olide => 2,5-Dichloro-4-oxohex-2-enedioate. 2,5-Dichloro-carboxymethylenebut-2-en-4-olide + H2O <=> 2,5-Dichloro-4-oxohex-2-enedioate (R06835, EC 3.1.1.45). Catalysed by carboxymethylenebutenolidase: HU722_0016445.
* Chloroacetic acid => Glycolate. Chloroacetic acid + H2O <=> Glycolate + Hydrochloric acid (R05287, EC 3.8.1.2). Catalysed by 2-haloacid dehalogenase: HU722_0016195, HU722_0018980, HU722_0009080.
* cis-2-Chloro-4-carboxymethylenebut-2-en-1,4-olide => 2-Chloromaleylacetate. cis-2-Chloro-4-carboxymethylenebut-2-en-1,4-olide + H2O <=> 2-Chloromaleylacetate (R05511, EC 3.1.1.45). Catalysed by carboxymethylenebutenolidase: HU722_0016445.
* trans-4-Carboxymethylenebut-2-en-4-olide => 2-Maleylacetate. trans-4-Carboxymethylenebut-2-en-4-olide + H2O <=> 2-Maleylacetate (R06838, EC 3.1.1.45). Catalysed by carboxymethylenebutenolidase: HU722_0016445.
* 4-Chlorocatechol => 3-Chloro-cis,cis-muconate. 4-Chlorocatechol + Oxygen <=> 3-Chloro-cis,cis-muconate (R04258, EC 1.13.11.1). Catalysed by catechol 1,2-dioxygenase: catA (HU722_0024720).
* cis-4-Carboxymethylenebut-2-en-4-olide => 2-Maleylacetate. cis-4-Carboxymethylenebut-2-en-4-olide + H2O <=> 2-Maleylacetate (R03893, EC 3.1.1.45). Catalysed by carboxymethylenebutenolidase: HU722_0016445.
* 3-Chloro-cis,cis-muconate => Protoanemonin. 3-Chloro-cis,cis-muconate <=> Protoanemonin + Hydrochloric acid + CO2 (R05390, EC 5.5.1.1). Catalysed by muconate cycloisomerase: HU722_0024730.
* Protoanemonin => cis-Acetylacrylate. Protoanemonin + H2O <=> cis-Acetylacrylate (R05510, EC 3.1.1.45). Catalysed by carboxymethylenebutenolidase: HU722_0016445.
* Tetrachlorocatechol => Tetrachloro-cis,cis-muconate. Tetrachlorocatechol + Oxygen <=> Tetrachloro-cis,cis-muconate (R09134, EC 1.13.11.1). Catalysed by catechol 1,2-dioxygenase: catA.
* 2,3,5-Trichlorodienelactone => 2,3,5-Trichloromaleylacetate. 2,3,5-Trichlorodienelactone + H2O <=> 2,3,5-Trichloromaleylacetate (R09136, EC 3.1.1.45). Catalysed by carboxymethylenebutenolidase: HU722_0016445.
